# Cellular respiration > tricarboxylic acid cycle > succinate dehydrogenase complex > components

Organism: Oryza alta
Source: MapMan bin assignment (PLAZA 5.0)

Cellular respiration > tricarboxylic acid cycle > succinate dehydrogenase complex > components > flavoprotein component SDH1 (2):
GWHGAZTO041943 GWHGAZTO089650

Cellular respiration > tricarboxylic acid cycle > succinate dehydrogenase complex > components > iron-sulphur component SDH2 (4):
GWHGAZTO051066, GWHGAZTO097506, GWHGAZTO093390, GWHGAZTO046491

Cellular respiration > tricarboxylic acid cycle > succinate dehydrogenase complex > components > membrane-anchor component SDH3 (2):
GWHGAZTO068064 GWHGAZTO016333

Cellular respiration > tricarboxylic acid cycle > succinate dehydrogenase complex > components > membrane-anchor component SDH4 (3):
- GWHGAZTO006828
- GWHGAZTO034482
- GWHGAZTO083393

Cellular respiration > tricarboxylic acid cycle > succinate dehydrogenase complex > components > component SDH5 (2):
- GWHGAZTO029507
- GWHGAZTO079205

Cellular respiration > tricarboxylic acid cycle > succinate dehydrogenase complex > components > component SDH6 (2):
GWHGAZTO046417, GWHGAZTO093338

Cellular respiration > tricarboxylic acid cycle > succinate dehydrogenase complex > components > component SDH7 (3):
GWHGAZTO051145, GWHGAZTO097609, GWHGAZTO025619

Cellular respiration > tricarboxylic acid cycle > succinate dehydrogenase complex > components > component SDH8 (3):
- GWHGAZTO011362
- GWHGAZTO036694
- GWHGAZTO085601

Identifier: 2.3.6.1
Parent bin: Cellular respiration > tricarboxylic acid cycle > succinate dehydrogenase complex
Child terms with annotated genes: Cellular respiration > tricarboxylic acid cycle > succinate dehydrogenase complex > components > flavoprotein component SDH1 (2); Cellular respiration > tricarboxylic acid cycle > succinate dehydrogenase complex > components > iron-sulphur component SDH2 (4); Cellular respiration > tricarboxylic acid cycle > succinate dehydrogenase complex > components > membrane-anchor component SDH3 (2); Cellular respiration > tricarboxylic acid cycle > succinate dehydrogenase complex > components > membrane-anchor component SDH4 (3); Cellular respiration > tricarboxylic acid cycle > succinate dehydrogenase complex > components > component SDH5 (2); Cellular respiration > tricarboxylic acid cycle > succinate dehydrogenase complex > components > component SDH6 (2); Cellular respiration > tricarboxylic acid cycle > succinate dehydrogenase complex > components > component SDH7 (3); Cellular respiration > tricarboxylic acid cycle > succinate dehydrogenase complex > components > component SDH8 (3)
